DTDP-L-rhamnose biosynthesis in Pseudodonghicola xiamenensis

Class: Carbohydrate biosynthesis. Proteins placed by automatic annotation (unreviewed entries).

Member: dTDP-4-dehydrorhamnose 3,5-epimerase (EC 5.1.3.13). Genes: rfbC (GCM10010961_32850, A0A8J3HAI7)
  dTDP-4-dehydro-6-deoxy-alpha-D-glucose = dTDP-4-dehydro-beta-L-rhamnose [RHEA:16969]
Member: dTDP-4-dehydrorhamnose reductase (EC 1.1.1.133). Genes: rmlD/rfbD (GCM10010961_32820, A0A8J3H9L3)
  dTDP-beta-L-rhamnose + NADP(+) = dTDP-4-dehydro-beta-L-rhamnose + NADPH + H(+) [RHEA:21796]
